Creatine biosynthesis in Phasianus colchicus

Class: Amine and polyamine biosynthesis. Proteins placed by automatic annotation (unreviewed entries).

Sub-pathway: creatine from L-arginine and glycine
Step 1 of 2: glycine amidinotransferase (EC 2.1.4.1). Genes: GATM (A0A669PGU7)
  L-arginine + glycine = guanidinoacetate + L-ornithine [RHEA:13201]

Not placed at a step:
Other members. Genes: GAMT (A0A669QMF6)
